1-deoxy-D-xylulose 5-phosphate biosynthesis in Enemella evansiae

Class: Metabolic intermediate biosynthesis. Proteins placed by automatic annotation (unreviewed entries).

Sub-pathway: 1-deoxy-D-xylulose 5-phosphate from D-glyceraldehyde 3-phosphate and pyruvate
Step 1 of 1: 1-deoxy-D-xylulose-5-phosphate synthase (EC 2.2.1.7). Genes: dxs (CGZ94_15765, A0A255G3J4)
  D-glyceraldehyde 3-phosphate + pyruvate + H(+) = 1-deoxy-D-xylulose 5-phosphate + CO2 [RHEA:12605]
